Toluene degradation - Cognaticolwellia beringensis
KEGG pathway cber00623
Organism: Cognaticolwellia beringensis (Prokaryotes > Bacteria > other Gammaproteobacteria > Cognaticolwellia)
The steps and any description are KEGG's general ones. This genome's genes are matched to them by orthology.
Class: Metabolism > Xenobiotics biodegradation and metabolism

## Reactions
3-Chloro-2-methyldienelactone => 3-Chloro-2-methylmaleylacetate. 3-Chloro-2-methyldienelactone + H2O <=> 3-Chloro-2-methylmaleylacetate (R09220, EC 3.1.1.45). Catalysed by carboxymethylenebutenolidase: B5D82_05265.
2-Chloro-5-methyl-cis-dienelactone => 2-Chloro-5-methylmaleylacetate. 2-Chloro-5-methyl-cis-dienelactone + H2O <=> 2-Chloro-5-methylmaleylacetate (R09222, EC 3.1.1.45). Catalysed by carboxymethylenebutenolidase: B5D82_05265.

## Compounds on the reference map, across all species
Succinyl-CoA; 4-Hydroxybenzoate; Benzoate; 3,4-Dihydroxybenzoate; Benzaldehyde; Benzoyl-CoA; Benzyl alcohol; 3-Hydroxybenzoate; 4-Hydroxybenzaldehyde; Toluene; 3-Cresol; 4-Cresol; o-Cresol; 4-Sulfobenzoate; 2,3-Dihydroxytoluene; 3-Hydroxybenzaldehyde; 3-Hydroxybenzyl alcohol; 3-Methyl-cis,cis-hexadienedioate; 3-Methylmuconolactone; 4-Methylmuconolactone; Toluene-cis-dihydrodiol; Toluene-4-sulfonate; 4-Sulfobenzyl alcohol; 4-Sulfobenzaldehyde; 4-Methylcatechol; Benzylsuccinate; Benzylsuccinyl-CoA; E-Phenylitaconyl-CoA; (2S)-[(R)-Hydroxy(phenyl)methyl]succinyl-CoA; (S)-2-Benzoylsuccinyl-CoA; 2,4-Dimethylphenol; 2,4-Dichlorotoluene; 4,6-Dichloro-3-methyl-cis-1,2-dihydroxycyclohexa-3,5-diene; 4,6-Dichloro-3-methylcatechol; 3,5-Dichloro-2-methylmuconate; 2-Chloro-5-methyl-cis-dienelactone; 2-Chloro-5-methylmaleylacetate; 5-Methylmaleylacetate; 2-Methyl-3-oxoadipate; 3,5-Dichloro-2-methylmuconolactone; 3-Chloro-2-methyldienelactone; 3-Chloro-2-methylmaleylacetate; 4-Methyl-3-oxoadipate-enol-lactone; 4-Methyl-3-oxoadipate; 4-Hydroxy-3-methylbenzaldehyde; 4-Hydroxy-3-methylbenzoate; 4-Hydroxyisophthalate

## Related pathways
Benzoate degradation; Xylene degradation
